Organism: Allocatelliglobosispora scoriae. Proteins placed by automatic annotation (unreviewed entries).

Member: aconitate hydratase (EC 4.2.1.3). Genes: F4553_006524 (A0A841C295)
  citrate = D-threo-isocitrate [RHEA:10336]
Member: 3-isopropylmalate dehydratase (EC 4.2.1.33). Genes: leuC (F4553_005604, A0A841BZN5)
  (2R,3S)-3-isopropylmalate = (2S)-2-isopropylmalate [RHEA:32287]

Pathway: propanoate degradation (organic acid metabolism) in Allocatelliglobosispora scoriae.
